Organism: Solanum lycopersicum
Source: MapMan bin assignment (MapMan store resource 539)

Genes assigned to this bin (2):
- LOC101253688 (serine/arginine-rich splicing factor RS2Z32)
- LOC101266446 (serine/arginine-rich splicing factor RS2Z33)

MapMan bin: RNA processing > pre-RNA splicing > spliceosome-associated non-snRNP factor activities > splicing factor (RSZ32/33)
Identifier: 16.1.4.6
Parent bin: RNA processing > pre-RNA splicing > spliceosome-associated non-snRNP factor activities
